L-phenylalanine biosynthesis in Gluconobacter morbifer G707

Class: Amino-acid biosynthesis. Proteins placed by automatic annotation (unreviewed entries).

Sub-pathway: phenylpyruvate from prephenate
Step 1 of 1: prephenate dehydratase (EC 4.2.1.51). Genes: GMO_13180 (G6XIA8)
  prephenate + H(+) = 3-phenylpyruvate + CO2 + H2O [RHEA:21648]
